A KEGG organism pathway
Organism: Cohnella sp. LGH (Prokaryotes > Bacteria > Bacilli > Cohnella)
Genes are placed on KEGG's reference pathway by orthology. The organism may not use every step.
Only part of this genome's gene assignments is listed here.

Reactions
Digalactosylceramide => Galactosylceramide. Digalactosylceramide + H2O <=> Galactosylceramide + D-Galactose (R04019, EC 3.2.1.22). Catalysed by alpha-galactosidase: J4772_09980, J4772_24105.
Glucosylceramide => N-Acylsphingosine. Glucosylceramide + H2O <=> D-Glucose + N-Acylsphingosine (R01498, EC 3.2.1.45). Catalysed by glucosylceramidase: J4772_05930.
Gangliotriaosylceramide-II3 sulfate => Lactosylceramide sulfate. Gangliotriaosylceramide-II3 sulfate + H2O <=> Lactosylceramide sulfate + N-Acetyl-D-galactosamine (R12963, EC 3.2.1.52). Catalysed by hexosaminidase: J4772_30925.
Globoside => alpha-D-Galactosyl-(1->4)-beta-D-galactosyl-(1->4)-beta-D-glucosyl-(1<->1)-ceramide. alpha-D-Galactosyl-(1->4)-beta-D-galactosyl-(1->4)-beta-D-glucosyl-(1<->1)-ceramide + N-Acetyl-D-galactosamine <=> Globoside + H2O (R04184, EC 3.2.1.52). Catalysed by hexosaminidase: J4772_30925.
alpha-D-Galactosyl-(1->4)-beta-D-galactosyl-(1->4)-beta-D-glucosyl-(1<->1)-ceramide => Lactosylceramide. alpha-D-Galactosyl-(1->4)-beta-D-galactosyl-(1->4)-beta-D-glucosyl-(1<->1)-ceramide + H2O <=> D-Galactose + Lactosylceramide (R03618, EC 3.2.1.22). Catalysed by alpha-galactosidase: J4772_09980, J4772_24105.
N-Acetyl-D-galactosaminyl-(N-acetylneuraminyl)-D-galactosyl-D-glucosylceramide => GM3. N-Acetyl-D-galactosaminyl-(N-acetylneuraminyl)-D-galactosyl-D-glucosylceramide + H2O <=> GM3 + N-Acetyl-D-galactosamine (R04586, EC 3.2.1.52). Catalysed by hexosaminidase: J4772_30925.
GA2 => Lactosylceramide. GA2 + H2O <=> Lactosylceramide + N-Acetyl-D-galactosamine (R03492, EC 3.2.1.52). Catalysed by hexosaminidase: J4772_30925.
D-Glucosylsphingosine => Sphingosine. D-Glucosylsphingosine + H2O <=> D-Glucose + Sphingosine (R13178, EC 3.2.1.45). Catalysed by glucosylceramidase: J4772_05930.

Name of this pathway: Sphingolipid metabolism - Cohnella sp. LGH
KEGG pathway cohl00600
Class: Metabolism > Lipid metabolism
